L-arginine degradation via ADI pathway in Acidocella aromatica

Class: Amino-acid degradation. Proteins placed by automatic annotation (unreviewed entries).

Sub-pathway: carbamoyl phosphate from L-arginine
Step 1 of 2: arginine deiminase (EC 3.5.3.6). Genes: arcA (HNP71_002535, A0A840VEG9)
  L-arginine + H2O = L-citrulline + NH4(+) [RHEA:19597]
